Organism: Helicobacter ganmani. Proteins placed by automatic annotation (unreviewed entries).

Member: UDP-glucose 4-epimerase (EC 5.1.3.2). Genes: galE (CQA43_07420, A0A3D8IAD2)
  UDP-alpha-D-glucose = UDP-alpha-D-galactose [RHEA:22168]

Pathway: galactose metabolism (carbohydrate metabolism) in Helicobacter ganmani.
